Organism: Alicyclobacillus tolerans. Proteins placed by automatic annotation (unreviewed entries).

Sub-pathway: D-ribose 5-phosphate from D-ribulose 5-phosphate (non-oxidative stage)
Step 1 of 1: ribose-5-phosphate isomerase (EC 5.3.1.6). Genes: rpiA (SAMN05443507_103107, A0A1M6LXA5)
  aldehydo-D-ribose 5-phosphate = D-ribulose 5-phosphate [RHEA:14657]

Sub-pathway: D-glyceraldehyde 3-phosphate and beta-D-fructose 6-phosphate from D-ribose 5-phosphate and D-xylulose 5-phosphate (non-oxidative stage)
Step 2 of 3: transaldolase (EC 2.2.1.2). Genes: tal (SAMN05443507_10545, A0A1M6N1R4)
  D-sedoheptulose 7-phosphate + D-glyceraldehyde 3-phosphate = D-erythrose 4-phosphate + beta-D-fructose 6-phosphate [RHEA:17053]

Sub-pathway: D-ribulose 5-phosphate from D-glucose 6-phosphate (oxidative stage)
Step 1 of 3: glucose-6-phosphate dehydrogenase (NADP(+)) (EC 1.1.1.49); glucose-6-phosphate dehydrogenase [NAD(P)(+)] (EC 1.1.1.363). Genes: zwf (SAMN05443507_10140, A0A1M6JSU3)
  D-glucose 6-phosphate + NADP(+) = 6-phospho-D-glucono-1,5-lactone + NADPH + H(+) [RHEA:15841]

Pathway: pentose phosphate pathway (carbohydrate degradation) in Alicyclobacillus tolerans.
